A KEGG organism pathway
Organism: Anaerococcus obesiensis (Prokaryotes > Bacteria > other Bacillota > Anaerococcus)
Genes are placed on KEGG's reference pathway by orthology. The organism may not use every step.

## Reactions
* 1-Acyl-sn-glycerol 3-phosphate => Phosphatidate. Phosphatidate + CoA <=> 1-Acyl-sn-glycerol 3-phosphate + Acyl-CoA (R02241, EC 2.3.1.51). Catalysed by 1-acyl-sn-glycerol-3-phosphate acyltransferase: I6H46_08580.
* Glycerol => sn-Glycerol 3-phosphate. ATP + Glycerol <=> ADP + sn-Glycerol 3-phosphate (R00847, EC 2.7.1.30). Catalysed by glycerol kinase: glpK (I6H46_04175).
* Acyl phosphate + sn-Glycerol 3-phosphate => 1-Acyl-sn-glycerol 3-phosphate. Acyl phosphate + sn-Glycerol 3-phosphate <=> 1-Acyl-sn-glycerol 3-phosphate + Orthophosphate (R12241, EC 2.3.1.275). Catalysed by acyl phosphate:glycerol-3-phosphate acyltransferase: plsY (I6H46_07990).
* 1,2-Diacyl-sn-glycerol => Phosphatidate. ATP + 1,2-Diacyl-sn-glycerol <=> ADP + Phosphatidate (R02240, EC 2.7.1.107). Catalysed by diacylglycerol kinase (ATP): I6H46_01070; diacylglycerol kinase (ATP): I6H46_03445, I6H46_06695.
* 1,2-Diacyl-sn-glycerol => 1,2-Diacyl-3-alpha-D-glucosyl-sn-glycerol. UDP-glucose + 1,2-Diacyl-sn-glycerol <=> UDP + 1,2-Diacyl-3-alpha-D-glucosyl-sn-glycerol (R10850, EC 2.4.1.337). Catalysed by 1,2-diacylglycerol 3-alpha-glucosyltransferase: I6H46_03390.
* 1,2-Diacyl-3-alpha-D-glucosyl-sn-glycerol => alpha-Kojibiosyldiacylglycerol. UDP-glucose + 1,2-Diacyl-3-alpha-D-glucosyl-sn-glycerol <=> UDP + alpha-Kojibiosyldiacylglycerol (R05164, EC 2.4.1.208). Catalysed by 1,2-diacylglycerol-3-alpha-glucose alpha-1,2-glucosyltransferase: I6H46_03395.
* Glycerone => Glycerone phosphate. Phosphoenolpyruvate + Glycerone <=> Pyruvate + Glycerone phosphate (R01012, EC 2.7.1.121). Catalysed by phosphoenolpyruvate---glycerone phosphotransferase subunit DhaK: dhaK (I6H46_07580); phosphoenolpyruvate---glycerone phosphotransferase subunit DhaL: dhaL (I6H46_07585); phosphoenolpyruvate---glycerone phosphotransferase subunit DhaM: I6H46_07590.
* D-Glyceraldehyde <=> D-Glycerate. D-Glyceraldehyde + NAD+ + H2O <=> D-Glycerate + NADH + H+ (R01752, EC 1.2.1.3). Catalysed by aldehyde dehydrogenase (NAD+): I6H46_08895.
* D-Glycerate => 2-Phospho-D-glycerate. D-Glycerate + ATP <=> 2-Phospho-D-glycerate + ADP (R08572, EC 2.7.1.165). Catalysed by glycerate 2-kinase: I6H46_02990.
* Acyl-[acyl-carrier protein] => Acyl phosphate. Acyl-[acyl-carrier protein] + Orthophosphate <=> Acyl phosphate + Acyl-carrier protein (R12240, EC 2.3.1.274). Catalysed by phosphate acyltransferase: plsX (I6H46_06910).

The pathway described above: Glycerolipid metabolism - Anaerococcus obesiensis
KEGG pathway aob00561
Class: Metabolism > Lipid metabolism
